Organism: Helicobacter apodemus. Proteins placed by automatic annotation (unreviewed entries).

Sub-pathway: acetyl-CoA from acetate
Step 1 of 2: acetate kinase (EC 2.7.2.1). Genes: ackA (LS72_003485, A0A4U8UH62)
  acetate + ATP = acetyl phosphate + ADP [RHEA:11352]

Pathway: acetyl-CoA biosynthesis (metabolic intermediate biosynthesis) in Helicobacter apodemus.
